Proline biosynthesis in Gimibacter soli 6D33

Genome GCF_028463845.1 (Alphaproteobacteria); 3 of 4 orthologous groups present.

- ProB, Glutamate 5-kinase (COG0263; EC 2.7.2.11): PH603_RS15185 (WP_289503559.1, 375 aa)
  L-glutamate + ATP = L-glutamyl 5-phosphate + ADP
- ProA, Gamma-glutamyl phosphate reductase (COG0014; EC 1.2.1.41): PH603_RS15190 (WP_289503561.1, 420 aa)
  L-glutamate 5-semialdehyde + phosphate + NADP(+) = L-glutamyl 5-phosphate + NADPH + H(+)
- ProC, Pyrroline-5-carboxylate reductase (COG0345; EC 1.5.1.2): PH603_RS05335 (WP_289504955.1, 275 aa)
  (1) L-proline + NAD(+) = (S)-1-pyrroline-5-carboxylate + NADH + 2 H(+). (2) L-proline + NADP(+) = (S)-1-pyrroline-5-carboxylate + NADPH + 2 H(+)
Not found in this genome: OCDMu (COG2423)
